Organism: Populus trichocarpa
Source: MapMan bin assignment (PLAZA 5.0)

Component CPFS5/CFIm25 (3):
LOC7454504, LOC7484650, Potri.012G140301

Component CPFS6/CFIm68 (2):
- LOC7460729 (uncharacterized LOC7460729)
- LOC7473194 (uncharacterized LOC7473194)

MapMan bin: RNA processing > RNA 3'-end processing > mRNA polyadenylation > Cleavage Factor I (CF-Im) complex
Identifier: 16.3.1.4
Parent bin: RNA processing > RNA 3'-end processing > mRNA polyadenylation
Child terms with annotated genes: RNA processing > RNA 3'-end processing > mRNA polyadenylation > Cleavage Factor I (CF-Im) complex > component CPFS5/CFIm25 (3); RNA processing > RNA 3'-end processing > mRNA polyadenylation > Cleavage Factor I (CF-Im) complex > component CPFS6/CFIm68 (2)
